Organism: Paraburkholderia sediminicola. Proteins placed by automatic annotation (unreviewed entries).

Member: anhydro-N-acetylmuramic acid kinase (EC 2.7.1.170). Genes: anmK (LMG24238_02487, A0A6J5AUP7)
  1,6-anhydro-N-acetyl-beta-muramate + ATP + H2O = N-acetyl-D-muramate 6-phosphate + ADP + H(+) [RHEA:24952]

Pathway: 1,6-anhydro-N-acetylmuramate degradation (amino-sugar metabolism) in Paraburkholderia sediminicola.
